Organism: Halalkalibacter okhensis. Proteins placed by automatic annotation (unreviewed entries).

Member: mannonate dehydratase (EC 4.2.1.8). Genes: uxuA (LQ50_08290, A0A0B0IGT6)
  D-mannonate = 2-dehydro-3-deoxy-D-gluconate + H2O [RHEA:20097]
Member: glucuronate isomerase (EC 5.3.1.12). Genes: uxaC (LQ50_10895, A0A0B0IG18)
  aldehydo-D-galacturonate = keto-D-tagaturonate [RHEA:27702]
  D-glucuronate = D-fructuronate [RHEA:13049]

Pathway: pentose and glucuronate interconversion (carbohydrate metabolism) in Halalkalibacter okhensis.
